Taurine and hypotaurine metabolism - Kluyvera intermedia
KEGG pathway kie00430
Organism: Kluyvera intermedia (Prokaryotes > Bacteria > Enterobacteria > Kluyvera)
The steps and any description are KEGG's general ones. This genome's genes are matched to them by orthology.
Class: Metabolism > Metabolism of other amino acids

[Phosphate acetyltransferase-acetate kinase pathway, acetyl-CoA => acetate (module M00579, complete in this genome)]
Step 1: Acetyl-CoA <=> Acetyl phosphate. Acetyl-CoA + Orthophosphate <=> CoA + Acetyl phosphate (R00230, EC 2.3.1.8). Catalysed by phosphate acetyltransferase: pta (NCTC12125_00378); putative phosphotransacetylase: pduL (NCTC12125_01931).
Step 2: Acetyl phosphate <=> Acetate. ATP + Acetate <=> ADP + Acetyl phosphate (R00315, EC 2.7.2.1). Catalysed by acetate kinase: ackA_1 (NCTC12125_00379), ackA_2 (NCTC12125_00380).

[Further reactions]
* 2-Oxoglutarate + Taurine => L-Glutamate + Sulfoacetaldehyde. Taurine + 2-Oxoglutarate <=> Sulfoacetaldehyde + L-Glutamate (R01684, EC 2.6.1.55). Catalysed by taurine---2-oxoglutarate transaminase: tpa (NCTC12125_02386).
* Sulfoacetaldehyde => 2-Hydroxyethanesulfonate. Sulfoacetaldehyde + NADPH + H+ <=> 2-Hydroxyethanesulfonate + NADP+ (R02600, EC 1.1.1.313). Catalysed by sulfoacetaldehyde reductase: sdh (NCTC12125_02387).
* Taurine => 5-L-Glutamyl-taurine. (5-L-Glutamyl)-peptide + Taurine <=> Peptide + 5-L-Glutamyl-taurine (R01687, EC 2.3.2.2). Catalysed by gamma-glutamyltranspeptidase / glutathione hydrolase: ggt (NCTC12125_04207).
* Taurine => Aminoacetaldehyde + Sulfite. Taurine + 2-Oxoglutarate + Oxygen <=> Sulfite + Aminoacetaldehyde + Succinate + CO2 (R05320, EC 1.14.11.17). Catalysed by taurine dioxygenase: tauD_1 (NCTC12125_02682).

[Modules complete in this genome]
* Phosphate acetyltransferase-acetate kinase pathway, acetyl-CoA => acetate (M00579)
